MapMan bin: Coenzyme metabolism > NAD/NADP biosynthesis > Preiss-Handler salvage pathway > nicotinate phosphoribosyltransferase (NAPRT)
Species: Olea europaea
Database: MapMan bin assignment (PLAZA 5.0)
Identifier: 7.9.2.2
Parent bin: Coenzyme metabolism > NAD/NADP biosynthesis > Preiss-Handler salvage pathway

Genes assigned to this bin (2):
- Oeu062450.1
- Oeu031966.1
